Organism: Macaca mulatta

Ligands in cell-cell communication lists:
1. IGSF8: listed by ConnectomeDB2025; inferred from the human pair; PMID 38657602
2. LOC114676051: listed by ConnectomeDB2025; inferred from the human pair; PMID 8617928
3. MAMU-F: listed by ConnectomeDB2025; inferred from the human pair; PMID 27455421
4. RGS12: listed by ConnectomeDB2025; inferred from the human pair; PMID 17407096, 23804219
5. TAFA2: listed by ConnectomeDB2025; inferred from the human pair; PMID 36178190

Receptor: KIR3DL12